Protein homeostasis > ubiquitin-proteasome system > membrane-associated protein degradation > ER-associated protein degradation (ERAD) > substrate processing
Trifolium pratense, MapMan bin assignment (PLAZA 5.0)

Identifier: 19.2.4.2.3
Parent bin: Protein homeostasis > ubiquitin-proteasome system > membrane-associated protein degradation > ER-associated protein degradation (ERAD)
Child terms with annotated genes: Protein homeostasis > ubiquitin-proteasome system > membrane-associated protein degradation > ER-associated protein degradation (ERAD) > substrate processing > E4 multiubiquitination enzyme (UFD2) (1); Protein homeostasis > ubiquitin-proteasome system > membrane-associated protein degradation > ER-associated protein degradation (ERAD) > substrate processing > ubiquitin-binding adaptor (UFD3) (1); Protein homeostasis > ubiquitin-proteasome system > membrane-associated protein degradation > ER-associated protein degradation (ERAD) > substrate processing > deubiquinating protease (OTU1) (1); Protein homeostasis > ubiquitin-proteasome system > membrane-associated protein degradation > ER-associated protein degradation (ERAD) > substrate processing > deglycosylating peptide:N-glycanase (PNG1) (1)

Protein homeostasis > ubiquitin-proteasome system > membrane-associated protein degradation > ER-associated protein degradation (ERAD) > substrate processing > E4 multiubiquitination enzyme (UFD2) (1):
- TPR.G26216

Protein homeostasis > ubiquitin-proteasome system > membrane-associated protein degradation > ER-associated protein degradation (ERAD) > substrate processing > ubiquitin-binding adaptor (UFD3) (1):
- TPR.G28052

Protein homeostasis > ubiquitin-proteasome system > membrane-associated protein degradation > ER-associated protein degradation (ERAD) > substrate processing > deubiquinating protease (OTU1) (1):
- TPR.G19613

Protein homeostasis > ubiquitin-proteasome system > membrane-associated protein degradation > ER-associated protein degradation (ERAD) > substrate processing > deglycosylating peptide:N-glycanase (PNG1) (1):
- TPR.G7013
